Glycogen biosynthesis in Ruminiclostridium sufflavum DSM 19573

Class: Glycan biosynthesis. Proteins placed by automatic annotation (unreviewed entries).

Member: glucose-1-phosphate adenylyltransferase (EC 2.7.7.27). Genes: glgC (LY28_02288, A0A318XMJ6), glgC (LY28_00521, A0A318YBJ5)
  alpha-D-glucose 1-phosphate + ATP + H(+) = ADP-alpha-D-glucose + diphosphate [RHEA:12120]
Member: starch synthase (EC 2.4.1.21). Genes: glgA (LY28_02656, A0A318XJX7), glgA (LY28_01192, A0A318XMS4)
  [(1->4)-alpha-D-glucosyl](n) + ADP-alpha-D-glucose = [(1->4)-alpha-D-glucosyl](n+1) + ADP + H(+) [RHEA:18189]
